# Tryptophan metabolism - Cedecea davisae
KEGG pathway cdav00380
Organism: Cedecea davisae (Prokaryotes > Bacteria > Enterobacteria > Cedecea)
Derived from the reference map by orthology, which does not show that the pathway is active here.
Only part of this genome's gene assignments is listed here.
Class: Metabolism > Amino acid metabolism

Reactions:
- 3-Hydroxyanthranilate => Cinnavalininate. 2 3-Hydroxyanthranilate + 4 Oxygen <=> Cinnavalininate + 2 Superoxide + 2 Hydrogen peroxide + 2 H+ (R02670, EC 1.11.1.21, 1.11.1.6). Catalysed by catalase: katA (ACG1VR_06985); catalase-peroxidase: katG (ACG1VR_12255).
- 2-Oxoadipate => Glutaryl-CoA. 2-Oxoadipate + CoA + NAD+ <=> Glutaryl-CoA + CO2 + NADH + H+ (R01933, EC 1.2.1.-). Catalysed by dihydrolipoyl dehydrogenase: lpdA (ACG1VR_19165); 2-oxoglutarate dehydrogenase E2 component (dihydrolipoamide succinyltransferase): odhB (ACG1VR_16800).
- Crotonoyl-CoA => (S)-3-Hydroxybutanoyl-CoA. (S)-3-Hydroxybutanoyl-CoA <=> Crotonoyl-CoA + H2O (R03026, EC 4.2.1.17). Catalysed by 3-hydroxyacyl-CoA dehydrogenase / enoyl-CoA hydratase / 3-hydroxybutyryl-CoA epimerase / enoyl-CoA isomerase: fadB (ACG1VR_21905).
- (S)-3-Hydroxybutanoyl-CoA => Acetoacetyl-CoA. (S)-3-Hydroxybutanoyl-CoA + NAD+ <=> Acetoacetyl-CoA + NADH + H+ (R01975, EC 1.1.1.35). Catalysed by 3-hydroxyacyl-CoA dehydrogenase / enoyl-CoA hydratase / 3-hydroxybutyryl-CoA epimerase / enoyl-CoA isomerase: fadB.
